GMP biosynthesis in Thiolapillus brandeum

Class: Purine metabolism. Proteins placed by automatic annotation (unreviewed entries).

Sub-pathway: GMP from XMP (L-Gln route)
Step 1 of 1: GMP synthase (glutamine-hydrolyzing) (EC 6.3.5.2). Genes: guaA (TBH_C0667, A0A7U6GHA1)
  XMP + L-glutamine + ATP + H2O = GMP + L-glutamate + AMP + diphosphate + 2 H(+) [RHEA:11680]
